# Chromatin organisation > post-translational histone modification > histone methylation > lysine methylation > COMPASS histone trimethylation complex > component ASH2

Organism: Manihot esculenta
Source: MapMan bin assignment (MapMan store resource 540)

Genes assigned to this bin (1):
- LOC110631141 (protein TRAUCO)

Identifier: 12.3.1.1.1.1
Parent bin: Chromatin organisation > post-translational histone modification > histone methylation > lysine methylation > COMPASS histone trimethylation complex
